UMP biosynthesis via salvage pathway in Crenobacter luteus

Class: Pyrimidine metabolism. Proteins placed by automatic annotation (unreviewed entries).

Sub-pathway: UMP from uracil
Step 1 of 1: uracil phosphoribosyltransferase (EC 2.4.2.9). Genes: upp (AVW16_10785, A0A165FD21)
  UMP + diphosphate = 5-phospho-alpha-D-ribose 1-diphosphate + uracil [RHEA:13017]
